Regulon: AT5G04760 targets
Species: Arabidopsis thaliana
Database: PlantRegMap

Targets with a motif in open or footprinted chromatin (130):
ABS2, ACHT4, AGY1, ARF16, AT1G01490, AT1G19660, AT1G19740, AT1G21610, AT1G27385, AT1G28500, AT1G52100, AT1G53350, AT1G55960, AT1G63610, AT1G64050, AT1G64150, AT1G69160, AT1G78280, AT1G79240, AT2G24380, AT2G24390, AT2G30180, AT2G30740, AT2G31945, AT2G32970,
AT2G42970, AT2G42975, AT2G47390, AT3G04020, AT3G07260, AT3G07310, AT3G08740, AT3G08910, AT3G08920, AT3G15770, AT3G19790, AT3G19800, AT3G21781, AT3G45252, AT3G54210, AT3G55485, AT3G57072, AT4G02210, AT4G02220, AT4G10270, AT4G13630, AT4G18950, AT4G21192, AT4G26365, AT4G30410,
AT4G31070, AT4G31075, AT4G31080, AT4G31260, AT4G31265, AT4G34035, AT4G37510, AT4G39600, AT4G39830, AT5G02160, AT5G10235, AT5G10980, AT5G16410, AT5G16650, AT5G17160, AT5G24490, AT5G24890, AT5G37540, AT5G44080, AT5G47900, AT5G48590, AT5G48760, AT5G54540, AT5G58090, AT5G58100,
AT5G58330, AT5G58340, AT5G63460, AT5G64270, AT5G65207, AT5G65950, ATTRX4, ATU2AF65A, CJD1, CP12-1, CRR1, DREB1A, emb1417, EMB3105, EMB3137, FER, Fes1C, FIB, GBF1, GS2, GSTU5, HDT4, INT1, IQD3, KAT3,
LIP2, LNO1, MES5, MPL1, NF-YC1, NFS1, NRPE5, PAB8, PAM68, PAT2, PI4K GAMMA 4, PIL6, PnsB4, PPT1, PSAD-1, PSAD-2, PSAN, PSBP-1, PSBP-2, PSBQ-2, PUR2, RPL12-A, RR18, RTL1, SCPL13,
SKIP1, SSR16, SYP122, TRO, WIP3
